A KEGG organism pathway
Organism: Corynebacterium riegelii (Prokaryotes > Bacteria > Actinomycetota > Corynebacterium)
Projected from a reference pathway through KEGG orthologs, so not all of it need apply to this organism.
Only part of this genome's gene assignments is listed here.

## Interactions and regulation (reference wiring, genes placed by orthology)
* Orthophosphate is linked to AK829_08765 [senX3] (relation type not given).

## Genes
* AK829_10800: acetyl-CoA acetyltransferase [K00626; EC 2.3.1.9]
* AK829_09285: phosphodiesterase [K01113; EC 3.1.3.1]
* AK829_00840: UDP-N-acetylglucosamine 2-epimerase [K01791; EC 5.1.3.14]
* AK829_01185: glutamine synthetase [K01915; EC 6.3.1.2]
* AK829_01270: glutamine synthetase [K01915; EC 6.3.1.2]
* AK829_11090: hypothetical protein [K02040]
* AK829_11990: phosphate-binding protein [K02040]
* AK829_03200: cytochrome B [K02259; EC 1.17.99.9]
* AK829_09005: ATPase [K02283; EC 7.4.2.8]
* AK829_00845: UDP-N-acetyl-D-mannosaminuronic acid dehydrogenase [K02472; EC 1.1.1.336]
* AK829_05970: histidine kinase [K07653; EC 2.7.13.3]
* AK829_07100: histidine kinase [K07654; EC 2.7.13.3]
* AK829_08765: histidine kinase [K07768; EC 2.7.13.3]
* AK829_10345: ABC transporter permease [K09813]
* AK829_10350: ABC transporter ATP-binding protein [K09814; EC 7.6.2.-]
* AK829_08350: iron-binding protein [K11601]
* AK829_08360: hypothetical protein [K11602]
* AK829_08355: ABC transporter [K11603; EC 7.2.2.5]
* AK829_05280: hypothetical protein [K18351; EC 2.7.13.3]
* AK829_01135: protein tyrosine phosphatase [K25307; EC 3.1.3.48]

The pathway described above: Two-component system - Corynebacterium riegelii
KEGG pathway crie02020
Class: Environmental Information Processing > Signal transduction

Two-component signal transduction systems enable bacteria to sense, respond, and adapt to changes in their environment or in their intracellular state. Each two-component system consists of a sensor protein-histidine kinase (HK) and a response regulator (RR). In the prototypical two-component pathway, the sensor HK phosphorylates its own conserved His residue in response to a signal(s) in the environment. Subsequently, the phosphoryl group of HK is transferred onto a specific Asp residue on the RR. The activated RR can then effect changes in cellular physiology, often by regulating gene expression. Two-component pathways thus often enable cells to sense and respond to stimuli by inducing changes in transcription.
